MapMan bin: Cell cycle organisation > cytokinesis > phragmoplast microtubule organization > phragmoplast integrity regulator (Kinesin-12)
Species: Secale cereale
Database: MapMan bin assignment (PLAZA 5.0)
Identifier: 13.4.3.7
Parent bin: Cell cycle organisation > cytokinesis > phragmoplast microtubule organization

Genes assigned to this bin (5):
GWHGASIY007127, GWHGASIY022885, GWHGASIY024681, GWHGASIY028420, GWHGASIY029604
